UMP biosynthesis via salvage pathway in Longibaculum muris

Class: Pyrimidine metabolism. Proteins placed by automatic annotation (unreviewed entries).

Sub-pathway: UMP from uracil
Step 1 of 1: uracil phosphoribosyltransferase (EC 2.4.2.9). Genes: upp (EDD60_11745, A0A4R3YVF9)
  UMP + diphosphate = 5-phospho-alpha-D-ribose 1-diphosphate + uracil [RHEA:13017]

Sub-pathway: UMP from uridine
Step 1 of 1: uridine/cytidine kinase (EC 2.7.1.48). Genes: udk (EDD60_10177, A0A4R3ZBF6)
  uridine + ATP = UMP + ADP + H(+) [RHEA:16825]
  cytidine + ATP = CMP + ADP + H(+) [RHEA:24674]
